4 hydroxyphenylacetate catabolism in Lactobacillus nagelii DSM 13675
Subsystem of EMBL GEMs Lactobacillus nagelii DSM 13675, a genome-scale metabolic model of Lactobacillus nagelii DSM 13675. It holds 5 reactions and 1 gene.
The model file names no subsystems; reactions are grouped by the subsystem or pathway that their identifiers have in BiGG, VMH, KEGG or MetaCyc, so a group may be only a fragment of its pathway.

- H2O + 2-Hydroxyhepta-2-4-dienedioate → 4-Hydroxy-2-ketopimelate in the cytosol. 2hh24dd hydratase, no gene assigned.
- 4-Hydroxy-2-ketopimelate → Pyruvate + Succinic semialdehyde in the cytosol. 4h2kpi Lyase (EC 4.1.2.52), no gene assigned.
- FADH2 + O2 + 4-Hydroxyphenylacetate → FAD + H2O + 3-4-Dihydroxyphenylacetate in the cytosol. 4 hydroxyphenylacetate 3 monooxygenase FADH2 (EC 1.14.14.9), no gene assigned.
- O2 + 3-4-Dihydroxyphenylacetate → H+ + 2-Hydroxy-5-carboxymethylmuconate-Semialdehyde in the cytosol. 3 4 dihydroxyphenylacetate 2 3 dioxygenase (EC 1.13.11.15), no gene assigned.
- H2O + NAD+ + 2-Hydroxy-5-carboxymethylmuconate-Semialdehyde → 2 H+ + NADH + 5-Carboxymethyl-2-hydroxymuconate in the cytosol. 4 carboxy 2 hydroxymuconate 6 semialdehyde dehydrogenase (EC 1.2.1.60), encoded by G6O73_RS05210 [WP_057886698_1].